Thymidylate biosynthesis in Lichenicola cladoniae PAMC 26569

Genome GCF_013201075.1 (Alphaproteobacteria); 4 of 7 orthologous groups present.

- Dcd, dCTP deaminase (COG0717; EC 3.5.4.13): HN018_RS10360 (WP_171833933.1, 184 aa)
- Dut, dUTP pyrophosphatase (dUTPase) (COG0756; EC 3.6.1.23): HN018_RS09075 (WP_171835870.1, 159 aa)
- ThyX, Thymidylate synthase, FAD-dependent (COG1351; EC 2.1.1.148): HN018_RS15950 (WP_171833134.1, 314 aa)
- Tmk, Thymidylate kinase (COG0125; EC 2.7.4.9): HN018_RS10700 (WP_171835391.1, 209 aa)
Not found in this genome: NrdD (COG1328), Dut2 (COG4508), ThyA (COG0207)
